Organism: Micromonospora lupini str. Lupac 08. Proteins placed by automatic annotation (unreviewed entries).

Member: aconitate hydratase (EC 4.2.1.3). Genes: acnA (MILUP08_44907, I0L880)
  citrate = D-threo-isocitrate [RHEA:10336]
Member: 3-isopropylmalate dehydratase (EC 4.2.1.33). Genes: leuC (MILUP08_41411, I0KY50)
  (2R,3S)-3-isopropylmalate = (2S)-2-isopropylmalate [RHEA:32287]

Pathway: propanoate degradation (organic acid metabolism) in Micromonospora lupini str. Lupac 08.
